N(7)-methylguanine-tRNA biosynthesis in Actinoalloteichus hoggarensis

Class: tRNA modification. Proteins placed by automatic annotation (unreviewed entries).

Member: tRNA (guanine(46)-N(7))-methyltransferase (EC 2.1.1.33). Genes: trmB (AHOG_27315, A0A221WBP2)
  guanosine(46) in tRNA + S-adenosyl-L-methionine = N(7)-methylguanosine(46) in tRNA + S-adenosyl-L-homocysteine [RHEA:42708]
